MapMan bin: External stimuli response > temperature
Species: Solanum lycopersicum
Database: MapMan bin assignment (PLAZA 5.0)
Identifier: 26.4
Parent bin: External stimuli response
Child terms with annotated genes: External stimuli response > temperature > sensing and signalling (5); External stimuli response > temperature > heat response (8); External stimuli response > temperature > cold response (14)

External stimuli response > temperature > sensing and signalling (5):
LOC101055518, LOC101266887, PHYB1, PHYB2, PHYE

External stimuli response > temperature > heat response (8):
HsfA1a, LOC101254583, Solyc06g082560.3, LOC101259923, LOC101258888, LOC101247860, LOC101246442, hsp100/ClpB

External stimuli response > temperature > cold response (14):
- Solyc07g045270.2
- Solyc01g111300.4
- LOC101249407 (glycine-rich protein 2-like)
- LOC101265046 (cold-responsive protein kinase 1-like)
- CBF1 (C-repeat-binding factor-1)
- LOC109119806 (dehydration-responsive element-binding protein 1A)
- LOC101266110 (transcription factor ICE1)
- Solyc02g083800.4
- LOC101266872 (cold-responsive protein kinase 1)
- LOC101263186 (dehydration-responsive element-binding protein 1A)
- LOC101259298 (glycine-rich protein 2-like)
- LOC101263432 (GPCR-type G protein 1)
- Solyc03g033500.4
- ICE1a (transcription factor ICE1-like)
